UMP biosynthesis via de novo pathway in Corynebacterium halotolerans YIM 70093 = DSM 44683

Class: Pyrimidine metabolism. Proteins placed by automatic annotation (unreviewed entries).

Sub-pathway: (S)-dihydroorotate from bicarbonate
Step 1 of 3: carbamoyl-phosphate synthase (glutamine-hydrolyzing) (EC 6.3.5.5); glutaminase (EC 3.5.1.2). Genes: carA (A605_07825, M1NSY5)
  hydrogencarbonate + L-glutamine + 2 ATP + H2O = carbamoyl phosphate + L-glutamate + 2 ADP + phosphate + 2 H(+) [RHEA:18633]
  L-glutamine + H2O = L-glutamate + NH4(+) [RHEA:15889]
Step 1 of 3: carbamoyl-phosphate synthase (glutamine-hydrolyzing) (EC 6.3.5.5); carbamoyl-phosphate synthase (ammonia) (EC 6.3.4.16). Genes: carB (A605_07820, M1P7F0)
  hydrogencarbonate + L-glutamine + 2 ATP + H2O = carbamoyl phosphate + L-glutamate + 2 ADP + phosphate + 2 H(+) [RHEA:18633]
  hydrogencarbonate + NH4(+) + 2 ATP = carbamoyl phosphate + 2 ADP + phosphate + 2 H(+) [RHEA:18029]
Step 2 of 3: aspartate carbamoyltransferase (EC 2.1.3.2). Genes: pyrB (A605_07835, M1MXV7)
  carbamoyl phosphate + L-aspartate = N-carbamoyl-L-aspartate + phosphate + H(+) [RHEA:20013]
Step 3 of 3: dihydroorotase (EC 3.5.2.3). Genes: pyrC (A605_07830, M1NMI7)
  (S)-dihydroorotate + H2O = N-carbamoyl-L-aspartate + H(+) [RHEA:24296]

Sub-pathway: orotate from (S)-dihydroorotate (quinone route)
Step 1 of 1: dihydroorotate dehydrogenase (quinone) (EC 1.3.5.2). Genes: pyrD (A605_07445, M1P793)
  (S)-dihydroorotate + a quinone = orotate + a quinol [RHEA:30187]

Sub-pathway: UMP from orotate
Step 1 of 2: orotate phosphoribosyltransferase (EC 2.4.2.10). Genes: pyrE (A605_12580, M1NVM1)
  orotidine 5'-phosphate + diphosphate = orotate + 5-phospho-alpha-D-ribose 1-diphosphate [RHEA:10380]
Step 2 of 2: orotidine-5'-phosphate decarboxylase (EC 4.1.1.23). Genes: pyrF (A605_07815, M1NYJ3)
  orotidine 5'-phosphate + H(+) = UMP + CO2 [RHEA:11596]
